Multi-process regulation > circadian clock system > morning element regulation > activation factor (TCP20)
Oryza sativa Japonica Group, MapMan bin assignment (MapMan store resource 541)

Identifier: 27.1.5.2
Parent bin: Multi-process regulation > circadian clock system > morning element regulation

Genes assigned to this bin (1):
- LOC4327261 (transcription factor TCP20)
